Lipid IV(A) biosynthesis in Methylobrevis pamukkalensis

Class: Glycolipid biosynthesis. Proteins placed by automatic annotation (unreviewed entries).

Sub-pathway: lipid IV(A) from (3R)-3-hydroxytetradecanoyl-[acyl-carrier-protein] and UDP-N-acetyl-alpha-D-glucosamine
Step 2 of 6: UDP-3-O-acyl-N-acetylglucosamine deacetylase (EC 3.5.1.108). Genes: lpxC (A6302_04108, A0A1E3GYH5)
  a UDP-3-O-[(3R)-3-hydroxyacyl]-N-acetyl-alpha-D-glucosamine + H2O = a UDP-3-O-[(3R)-3-hydroxyacyl]-alpha-D-glucosamine + acetate [RHEA:67816]
Step 6 of 6: tetraacyldisaccharide 4'-kinase (EC 2.7.1.130). Genes: lpxK (A6302_01044, A0A1E3H5N8)
  a lipid A disaccharide + ATP = a lipid IVA + ADP + H(+) [RHEA:67840]
